MapMan bin: Lipid metabolism > fatty acid biosynthesis > mitochondrial fatty acid synthase (mtFAS) system
Species: Carica papaya
Database: MapMan bin assignment (PLAZA 5.0)
Identifier: 5.1.5
Parent bin: Lipid metabolism > fatty acid biosynthesis
Child terms with annotated genes: Lipid metabolism > fatty acid biosynthesis > mitochondrial fatty acid synthase (mtFAS) system > acyl carrier protein (mtACP) (3); Lipid metabolism > fatty acid biosynthesis > mitochondrial fatty acid synthase (mtFAS) system > phosphopantetheinyl transferase (mtPPT) (1); Lipid metabolism > fatty acid biosynthesis > mitochondrial fatty acid synthase (mtFAS) system > malonyl-CoA synthetase (mtMCS) (1); Lipid metabolism > fatty acid biosynthesis > mitochondrial fatty acid synthase (mtFAS) system > malonyl-CoA:ACP transacylase (MCAT) (1); Lipid metabolism > fatty acid biosynthesis > mitochondrial fatty acid synthase (mtFAS) system > hydroxyacyl-ACP dehydratase (mtHD) (1); Lipid metabolism > fatty acid biosynthesis > mitochondrial fatty acid synthase (mtFAS) system > enoyl-ACP reductase (mtER) (1)

Lipid metabolism > fatty acid biosynthesis > mitochondrial fatty acid synthase (mtFAS) system > acyl carrier protein (mtACP) (3):
Cpa.g.sc1128.2, Cpa.g.sc27.235, Cpa.g.sc52.67

Lipid metabolism > fatty acid biosynthesis > mitochondrial fatty acid synthase (mtFAS) system > phosphopantetheinyl transferase (mtPPT) (1):
- Cpa.g.sc5.3

Lipid metabolism > fatty acid biosynthesis > mitochondrial fatty acid synthase (mtFAS) system > malonyl-CoA synthetase (mtMCS) (1):
Cpa.g.sc324.3

Lipid metabolism > fatty acid biosynthesis > mitochondrial fatty acid synthase (mtFAS) system > malonyl-CoA:ACP transacylase (MCAT) (1):
Cpa.g.sc2.364

Lipid metabolism > fatty acid biosynthesis > mitochondrial fatty acid synthase (mtFAS) system > hydroxyacyl-ACP dehydratase (mtHD) (1):
Cpa.g.sc139.69

Lipid metabolism > fatty acid biosynthesis > mitochondrial fatty acid synthase (mtFAS) system > enoyl-ACP reductase (mtER) (1):
Cpa.g.sc139.33
